One subsystem of 2518162.3 (emmamglass/ProbioticsAndWomensHealth), a genome-scale metabolic model of Peptacetobacter hominis: 15 reactions and 23 genes.
The model file names no subsystems; reactions are grouped by the subsystem or pathway that their identifiers have in BiGG, VMH, KEGG or MetaCyc, so a group may be only a fragment of its pathway.
Gene identifiers with a prefix, such as rum:CK1_26930, appear to be sequence matches in KEGG and can belong to other species.

1. Phosphoglucomutase, EC 5.4.2.2, 5.4.2.7
   Ribose 1-phosphate ⇌ alpha-D-Ribose 5-phosphate  (cytosol)
   Genes: rum:CK1_26930 or cdf:CD630_27800 or salx:SALLE_v1c03860 or cdf:CD630_15770

2. Transketolase, EC 2.2.1.1
   D-Xylulose5-phosphate + alpha-D-Ribose 5-phosphate ⇌ Glyceraldehyde3-phosphate + Sedoheptulose7-phosphate  (cytosol)
   Genes: phx:KGNDJEFE_00085 or phx:KGNDJEFE_00086 or apv:Apar_0129

3. 2-Deoxy-D-Ribose-5-Phosphate Acetaldehyde-Lyase (D-Glyceraldehyde-3-Phosphate-Forming), EC 4.1.2.4
   deoxyribose-5-phosphate ⇌ Acetaldehyde + Glyceraldehyde3-phosphate  (cytosol)
   Genes: rum:CK1_26920 or phx:KGNDJEFE_01447 or ciu:G4D55_20225

4. Transaldolase, EC 2.2.1.2
   Sedoheptulose7-phosphate + Glyceraldehyde3-phosphate ⇌ D-Erythrose4-phosphate + D-fructose-6-phosphate  (cytosol)
   Genes: ebm:SG0102_08640

5. D-Fructose 6-phosphate:D-glyceraldehyde-3-phosphate glycolaldehyde transferase, EC 2.2.1.1
   D-Xylulose5-phosphate + D-Erythrose4-phosphate ⇌ Glyceraldehyde3-phosphate + 6-O-phosphonato-beta-D-fructofuranose  (cytosol)
   Genes: phx:KGNDJEFE_00085 or phx:KGNDJEFE_00086 or apv:Apar_0129

6. 2-Dehydro-3-Deoxy-D-Gluconate-6-Phosphate D-Glyceraldehyde-3-Phosphate-Lyase, EC 4.1.2.-, 4.1.2.14
   2-Keto-3-deoxy-6-phosphogluconate ⇌ Pyruvate + Glyceraldehyde3-phosphate  (cytosol)
   Genes: stea:C0679_04070

7. 2-Deoxy-D-ribose 1-phosphate 1,5-phosphomutase, EC 5.4.2.7
   deoxyribose-1-phosphate ⇌ deoxyribose-5-phosphate  (cytosol)
   Genes: rum:CK1_26930

8. Deoxyribokinase, EC 2.7.1.15
   ADP + H+ + deoxyribose-5-phosphate ⇌ Thyminose + ATP  (cytosol)
   Genes: svi:Svir_18020 or pcib:F9282_09580 or lacy:A4V08_32900

9. Ribokinase, EC 2.7.1.15
   D-Ribose + ATP ⇌ ribose-5-phosphate + ADP + H+  (cytosol)
   Genes: svi:Svir_18020 or pcib:F9282_09580 or lacy:A4V08_32900

10. 5-phosphoribose pyrophosphorylase, EC 2.7.6.1
   ATP + ribose-5-phosphate ⇌ AMP + H+ + PRPP  (cytosol)
   Genes: phx:KGNDJEFE_02315

11. 5-phosphoribose isomerase, EC 5.3.1.6
   ribose-5-phosphate ⇌ D-Ribulose5-phosphate  (cytosol)
   Genes: phx:KGNDJEFE_02293

12. Erythrose-4-Phosphate Epimerase, EC 5.1.3.1
   D-Ribulose5-phosphate ⇌ D-Xylulose5-phosphate  (cytosol)
   Genes: cdy:F3K33_03195 or phx:KGNDJEFE_00881

13. Phosphogluconate Dehydrogenase (Decarboxylating), EC 1.1.1.351, 1.1.1.44
   6-Phospho-D-gluconate + NADP ⇌ NADPH + CO2 + D-Ribulose5-phosphate  (cytosol)
   Genes: mkr:MKOR_00050

14. Gluconokinase, EC 2.7.1.12
   GLCN + ATP ⇌ ADP + H+ + 6-Phospho-D-gluconate  (cytosol)
   Genes: xya:ET471_15645

15. ATP:(R)-glycerate 2-phosphotransferase, EC 2.7.1.-, 2.7.1.165, 2.7.1.31
   ATP + Glycerate ⇌ ADP + H+ + 2-Phospho-D-glycerate  (cytosol)
   Genes: cdc:CD196_2876 or caer:CSV91_07250

Subsystem: Pentose phosphate pathway